Organism: Medicago truncatula
Source: MapMan bin assignment (PLAZA 5.0)

Genes assigned to this bin (1):
- Medtr3g110600

MapMan bin: Lipid metabolism > phytosterol biosynthesis > phytosterol C4-demethylation complex > scaffold protein component ERG28
Identifier: 5.5.2.5
Parent bin: Lipid metabolism > phytosterol biosynthesis > phytosterol C4-demethylation complex
